Organism: Pseudidiomarina homiensis. Proteins placed by automatic annotation (unreviewed entries).

Member: 3-deoxy-D-manno-octulosonic acid kinase (EC 2.7.1.166); lipid IVA 3-deoxy-D-manno-octulosonic acid transferase (EC 2.4.99.12). Genes: kdkA (CWI70_00085, A0A432Y2S2)
  an alpha-Kdo-(2->6)-lipid IVA + ATP = a 4-O-phospho-alpha-Kdo-(2->6)-lipid IVA + ADP + H(+) [RHEA:74271]
  lipid IVA (E. coli) + CMP-3-deoxy-beta-D-manno-octulosonate = alpha-Kdo-(2->6)-lipid IVA (E. coli) + CMP + H(+) [RHEA:28066]

Pathway: LPS core biosynthesis (bacterial outer membrane biogenesis) in Pseudidiomarina homiensis.
